Path2Models BMID000000140496: Biotin metabolism
Organism: Ciona intestinalis
4 reactions and 2 genes.
The model assigns no subsystems; reactions are grouped by the KEGG pathway of their KEGG reaction, so a group may be only a fragment of its pathway. Arrows are two-way because the pipeline did not curate directions.

1. biotin:CoA ligase (AMP-forming), EC 6.2.1.11, 6.3.4.10, 6.3.4.11, 6.3.4.15, 6.3.4.9
   H(+) + ATP + biotin <=> diphosphate(3-) + biotinyl-5'-AMP  (intracellular)
   Genes: LOC100179742
   KEGG R01074

2. Biotinyl-5'-AMP:apo-[carboxylase] ligase (AMP-forming), EC 6.3.4.10, 6.3.4.11, 6.3.4.15, 6.3.4.9
   H(+) + AMP + Holo-[carboxylase] <=> biotinyl-5'-AMP + Apo-[carboxylase]  (intracellular)
   Genes: LOC100179742
   KEGG R05145

3. glutaryl-[acp]-methyl-ester:malonyl-[acyl-carrier protein] C-acyltransferase (decarboxylating), EC 2.3.1.179, 2.3.1.41
   CO(2) + holo-[acyl-carrier protein] + 3-Ketopimeloyl-[acp] methyl ester <=> carboxyacetyl-[acyl-carrier protein] + Glutaryl-[acp] methyl ester  (intracellular)
   Genes: LOC100178841
   KEGG R10119

4. malonyl-[acyl-carrier protein]-methyl-ester:malonyl-[acyl-carrier protein] C-acyltransferase, EC 2.3.1.179, 2.3.1.41
   CO(2) + holo-[acyl-carrier protein] + 3-Ketoglutaryl-[acp] methyl ester <=> carboxyacetyl-[acyl-carrier protein] + Malonyl-[acp] methyl ester  (intracellular)
   Genes: LOC100178841
   KEGG R10115

Genes: LOC100179742, LOC100178841